EMBL GEMs Marinobacter nanhaiticus D15 8W: Glyoxylate Metabolism
Organism: Marinobacter nanhaiticus D15 8W
3 reactions and 4 genes.
The model file names no subsystems; reactions are grouped by the subsystem or pathway that their identifiers have in BiGG, VMH, KEGG or MetaCyc, so a group may be only a fragment of its pathway.

1. Glycerate kinase (GLYCK), EC 2.7.1.31
   ATP + (R)-Glycerate -> 3-Phospho-D-glycerate + ADP + H+  (cytosol)
   Genes: WP_004580984.1 or WP_004583132.1

2. Glycolate dehydrogenase (NAD) (GLYCLTDx), EC 1.1.1.79
   Glyoxylate + H+ + NADH -> Glycolate + NAD+  (cytosol)
   Genes: WP_004580286.1 or WP_004580566.1

3. Glycolate dehydrogenase (NADP) (GLYCLTDy), EC 1.1.1.79
   Glyoxylate + H+ + NADPH -> Glycolate + NADP+  (cytosol)
   Genes: WP_004580286.1